Nucleotide metabolism > pyrimidines
Medicago truncatula, MapMan bin assignment (PLAZA 5.0)

Identifier: 6.2
Parent bin: Nucleotide metabolism
Child terms with annotated genes: Nucleotide metabolism > pyrimidines > de novo biosynthesis (14); Nucleotide metabolism > pyrimidines > salvage pathway (5); Nucleotide metabolism > pyrimidines > phosphotransfers (4); Nucleotide metabolism > pyrimidines > catabolism (13)

Nucleotide metabolism > pyrimidines > de novo biosynthesis (14):
- Medtr3g017580
- Medtr4g096900
- Medtr2g062770
- Medtr2g093280
- Medtr4g078370
- Medtr8g446910
- Medtr8g070540
- Medtr1g025060
- Medtr8g038390
- Medtr1g087440
- Medtr1g114530
- Medtr5g093570
- Medtr4g103830
- Medtr3g095490

Nucleotide metabolism > pyrimidines > salvage pathway (5):
Medtr4g020090, Medtr3g061030, Medtr5g096660, Medtr4g103620, Medtr7g029450

Nucleotide metabolism > pyrimidines > phosphotransfers (4):
Medtr4g035850 Medtr5g068940 Medtr8g009520 Medtr8g093330

Nucleotide metabolism > pyrimidines > catabolism (13):
Medtr4g084100, Medtr5g089200, Medtr4g031220, Medtr4g093580, Medtr8g101570, Medtr8g091660, Medtr1g090380, Medtr5g089280, Medtr7g072420, Medtr6g071210, Medtr4g093570, Medtr6g092660, Medtr3g465800
